Pathway: Atrazine degradation - Mycolicibacterium smegmatis MC2 155
KEGG pathway msg00791
Organism: Mycolicibacterium smegmatis MC2 155 (Prokaryotes > Bacteria > Actinomycetota > Mycolicibacterium)
Derived from the reference map by orthology, which does not show that the pathway is active here.
Class: Metabolism > Xenobiotics biodegradation and metabolism

Reactions:
Urea => CO2. Urea + H2O <=> CO2 + 2 Ammonia (R00131, EC 3.5.1.5). Catalysed by urease subunit alpha: MSMEI_1062, ureC (MSMEI_3540); urease subunit beta: ureB (MSMEI_3541); urease subunit gamma: ureA (MSMEI_3542); urease subunit gamma/beta: MSMEI_1061.
Urea => Urea-1-carboxylate. ATP + Urea + HCO3- <=> ADP + Orthophosphate + Urea-1-carboxylate (R00774, EC 6.3.4.6). Catalysed by urea/guanidine carboxylase: MSMEI_2134.
Urea-1-carboxylate => CO2. Urea-1-carboxylate + H2O <=> 2 CO2 + 2 Ammonia (R00005, EC 3.5.1.54). Catalysed by allophanate hydrolase: MSMEI_2135.
Urea => HCO3-. Urea + 2 H2O <=> HCO3- + 2 Ammonia (R13420, EC 3.5.1.5). Catalysed by urease subunit alpha: MSMEI_1062, ureC; urease subunit beta: ureB; urease subunit gamma: ureA; urease subunit gamma/beta: MSMEI_1061.
ATP + Guanidine + HCO3- <=> ADP + Orthophosphate + Carboxyguanidine (R13626, EC 6.3.4.26). Catalysed by urea/guanidine carboxylase: MSMEI_2134.
Carboxyguanidine + H2O <=> Urea-1-carboxylate + Ammonia (R13628, EC 3.5.1.140). Catalysed by carboxyguanidine deiminase: MSMEI_2132; carboxyguanidine deiminase: MSMEI_2133.
